A KEGG organism pathway
Organism: Agathobaculum sp. NTUH-O15-33 (Prokaryotes > Bacteria > Clostridia > Agathobaculum)
Projected from a reference pathway through KEGG orthologs, so not all of it need apply to this organism.

Reactions:
L-Selenocystathionine => Selenohomocysteine. L-Selenocystathionine + H2O <=> Selenohomocysteine + Ammonia + Pyruvate (R04941, EC 4.4.1.13). Catalysed by cysteine-S-conjugate beta-lyase: RWV98_04380.
Selenohomocysteine => L-Selenomethionine. Selenohomocysteine + 5-Methyltetrahydropteroyltri-L-glutamate <=> L-Selenomethionine + Tetrahydropteroyltri-L-glutamate (R09365, EC 2.1.1.13). Catalysed by 5-methyltetrahydrofolate--homocysteine methyltransferase: RWV98_09870.
L-Selenomethionine => Selenomethionyl-tRNA(Met). ATP + L-Selenomethionine + tRNA(Met) <=> AMP + Diphosphate + Selenomethionyl-tRNA(Met) (R04773, EC 6.1.1.10). Catalysed by methionyl-tRNA synthetase: metG (RWV98_04945).
Selenite => Hydrogen selenide. Hydrogen selenide + 3 NADP+ + 3 H2O <=> Selenite + 3 NADPH + 5 H+ (R03596, EC 1.8.1.9). Catalysed by thioredoxin reductase (NADPH): trxB (RWV98_06590), RWV98_08130.
Methylselenic acid => Methaneselenol. 2 NADPH + 2 H+ + Methylselenic acid <=> 2 NADP+ + 2 H2O + Methaneselenol (R09372, EC 1.8.1.9). Catalysed by thioredoxin reductase (NADPH): trxB, RWV98_08130.

The pathway described above: Selenocompound metabolism - Agathobaculum sp. NTUH-O15-33
KEGG pathway agat00450
Class: Metabolism > Metabolism of other amino acids
